GMP biosynthesis in Hymenobacter metallilatus

Class: Purine metabolism. Proteins placed by automatic annotation (unreviewed entries).

Sub-pathway: GMP from XMP (L-Gln route)
Step 1 of 1: GMP synthase (glutamine-hydrolyzing) (EC 6.3.5.2). Genes: guaA (EI290_19145, A0A3R9LXZ3)
  XMP + L-glutamine + ATP + H2O = GMP + L-glutamate + AMP + diphosphate + 2 H(+) [RHEA:11680]
